Organism: Scopus umbretta. Proteins placed by automatic annotation (unreviewed entries).

Sub-pathway: 7,8-dihydroneopterin triphosphate from GTP
Step 1 of 1: GTP cyclohydrolase I (EC 3.5.4.16). Genes: Gch1 (SCOUMB_R04742, A0A7L4HRH5)
  GTP + H2O = 7,8-dihydroneopterin 3'-triphosphate + formate + H(+) [RHEA:17473]

Pathway: 7,8-dihydroneopterin triphosphate biosynthesis (cofactor biosynthesis) in Scopus umbretta.
